Organism: Bacteroides sp. 2_1_22
Category: Metabolite Pathway / Metabolic
Propagated by homology from SMP0121353

Description
Fatty acid oxidation is also known as beta-oxidation. Fatty acids are an important energy source because they are anhydrous and can be reduced. Fatty acids are good sources of energy as they yield more energy than carbohydrates. The fatty acid oxidation pathway degrades fatty acids into acetyl-CoA under anaerobic and aerobic conditions. Enzymes of this pathway can process short and long chain fatty acids. The first step in the pathway is the conversion of acyl-CoA to enoyl-CoA. The pathway continues in a cycle, each turn removing two carbon atoms from the input acyl-CoA to produce acetyl-CoA. Each turn also produces NADH.

Reactions among these elements
1. Stearoyl-CoA + Hydrogen Ion + an oxidized electron-transfer flavoprotein  => Reduced electron-transfer flavoprotein + (2E)-Octadecenoyl-CoA

Proteins
3-oxoacyl-[acyl-carrier-protein] synthase 2

Genes in the diagram
menB, HMPREF0102_01057, fabF, HMPREF0102_04690

Compounds and other labels in the diagram
(2E)-Octadecenoyl-CoA; 3-hydroxyoctadecanoyl-CoA; 3-Oxooctadecanoyl-CoA; Acetyl-CoA; Adenosine monophosphate; Adenosine triphosphate; an oxidized electron-transfer flavoprotein ; Coenzyme A; Fatty acid; Hydrogen Ion; NAD; NADH; Protein; Reduced electron-transfer flavoprotein; Stearic acid; Stearoyl-CoA; Water

Pathway: Fatty Acid Oxidation (Steareate) (SMP0376311)